Menaquinone biosynthesis in Vreelandella rituensis

Class: Quinol/quinone metabolism. Proteins placed by automatic annotation (unreviewed entries).

Sub-pathway: menaquinol from 1,4-dihydroxy-2-naphthoate
Step 1 of 2: 1,4-dihydroxy-2-naphthoate polyprenyltransferase (EC 2.5.1.74). Genes: menA (DU506_18680, A0A368TPY8)
  an all-trans-polyprenyl diphosphate + 1,4-dihydroxy-2-naphthoate + H(+) = a 2-demethylmenaquinol + CO2 + diphosphate [RHEA:26478]
Step 2 of 2: demethylmenaquinone methyltransferase (EC 2.1.1.163); 2-methoxy-6-polyprenyl-1,4-benzoquinol methylase (EC 2.1.1.201). Genes: ubiE (DU506_06240, A0A368U7C5)
  a 2-demethylmenaquinol + S-adenosyl-L-methionine = a menaquinol + S-adenosyl-L-homocysteine + H(+) [RHEA:42640]
  a 2-methoxy-6-(all-trans-polyprenyl)benzene-1,4-diol + S-adenosyl-L-methionine = a 5-methoxy-2-methyl-3-(all-trans-polyprenyl)benzene-1,4-diol + S-adenosyl-L-homocysteine + H(+) [RHEA:28286]

Not placed at a step:
Other members. Genes: DU506_13235 (A0A368TX22)
